One subsystem of EMBL GEMs Spiroplasma mirum ATCC 29335 SMCA, a genome-scale metabolic model of Spiroplasma mirum ATCC 29335 SMCA: 15 reactions.
The model file names no subsystems; reactions are grouped by the subsystem or pathway that their identifiers have in BiGG, VMH, KEGG or MetaCyc, so a group may be only a fragment of its pathway.

1. Fatty-acid-CoA thioesterase (tetradecanoate), EC 3.1.2.2
   H2O + Tetradecanoyl-CoA (n-C14:0CoA) → CoA + H+ + Tetradecanoate (n-C14:0)  (cytosol)

2. Acyl-[acyl-carrier-protein] synthetase (n-C14:0), EC 6.2.1.20
   Acyl carrier protein + ATP + Tetradecanoate (n-C14:0) → AMP + Myristoyl-ACP (n-C14:0ACP) + Diphosphate  (cytosol)

3. Fatty-acid-CoA thioesterase (hexadecanoate), EC 3.1.2.22
   H2O + Palmitoyl-CoA (n-C16:0CoA) → CoA + H+ + Hexadecanoate (n-C16:0)  (cytosol)

4. Acyl-[acyl-carrier-protein] synthetase  (n-C16:0), EC 6.2.1.20
   Acyl carrier protein + ATP + Hexadecanoate (n-C16:0) → AMP + Palmitoyl-ACP (n-C16:0ACP) + Diphosphate  (cytosol)

5. Fatty-acid-CoA ligase (tetradecenoate transport via vectoral Co-A coupling)
   ATP [cytosol] + CoA [cytosol] + H+ [periplasm] + Tetradecenoate (n-C14:1) [periplasm] → AMP [cytosol] + H+ [cytosol] + Diphosphate [cytosol] + Tetradecenoyl-CoA (n-C14:1CoA) [cytosol]

6. Fatty-acid-CoA thioesterase (tetradecenoate)
   H2O + Tetradecenoyl-CoA (n-C14:1CoA) → CoA + H+ + Tetradecenoate (n-C14:1)  (cytosol)

7. Fatty-acid-CoA ligase (hexadecenoate transport via vectoral Co-A coupling)
   ATP [cytosol] + CoA [cytosol] + H+ [periplasm] + Hexadecenoate (n-C16:1) [periplasm] → AMP [cytosol] + H+ [cytosol] + Hexadecenoyl-CoA (n-C16:1CoA) [cytosol] + Diphosphate [cytosol]

8. Fatty-acid-CoA ligase (octadecanoate transport via vectoral Co-A coupling)
   ATP [cytosol] + CoA [cytosol] + H+ [periplasm] + Octadecanoate (n-C18:0) [periplasm] → AMP [cytosol] + H+ [cytosol] + Diphosphate [cytosol] + Stearoyl-CoA (n-C18:0CoA) [cytosol]

9. Fatty-acid-CoA ligase (octadecenoate transport via vectoral Co-A coupling)
   ATP [cytosol] + CoA [cytosol] + H+ [periplasm] + Octadecenoate (n-C18:1) [periplasm] → AMP [cytosol] + H+ [cytosol] + Octadecenoyl-CoA (n-C18:1CoA) [cytosol] + Diphosphate [cytosol]

10. PBP substrate translocator
   Undecaprenyl-diphospho-N-acetylmuramoyl-(N-acetylglucosamine)-L-ala-D-glu-meso-2,6-diaminopimeloyl-D-ala-D-ala [cytosol] ⇌ Undecaprenyl-diphospho-N-acetylmuramoyl-(N-acetylglucosamine)-L-ala-D-glu-meso-2,6-diaminopimeloyl-D-ala-D-ala [extracellular space]

11. Acyl-[acyl-carrier-protein] synthetase  (n-C16:1)
   Acyl carrier protein + ATP + Hexadecenoate (n-C16:1) → AMP + Cis-hexadec-9-enoyl-[acyl-carrier protein] (n-C16:1) + Diphosphate  (cytosol)

12. Acyl-[acyl-carrier-protein] synthetase  (n-C18:1)
   Acyl carrier protein + ATP + Octadecenoate (n-C18:1) → AMP + Cis-octadec-11-enoyl-[acyl-carrier protein] (n-C18:1) + Diphosphate  (cytosol)

13. Acyl-[acyl-carrier-protein] synthetase  (n-C18:0), EC 6.2.1.20
   Acyl carrier protein + ATP + Octadecanoate (n-C18:0) → AMP + Octadecanoyl-ACP (n-C18:0ACP) + Diphosphate  (cytosol)

14. Acyl-[acyl-carrier-protein] synthetase  (n-C12:0), EC 6.2.1.
   Acyl carrier protein + ATP + Dodecanoate (n-C12:0) → AMP + Dodecanoyl-ACP (n-C12:0ACP) + Diphosphate  (cytosol)

15. Fatty-acyl-ACP hydrolase, EC 3.1.2.21
   Dodecanoyl-ACP (n-C12:0ACP) + H2O → Acyl carrier protein + Dodecanoate (n-C12:0) + H+  (cytosol)

Subsystem: Cell Envelope Biosynthesis